A KEGG organism pathway
Organism: Thermodesulfobacterium sp. TA1 (Prokaryotes > Bacteria > Thermodesulfobacteriota > Thermodesulfobacterium)
Genes are placed on KEGG's reference pathway by orthology. The organism may not use every step.

## Reaction sequence 1
Step 1: alpha-D-Glucose => alpha-D-Glucose 6-phosphate. ATP + alpha-D-Glucose <=> ADP + alpha-D-Glucose 6-phosphate (R01786, EC 2.7.1.2). Catalysed by glucokinase: F1847_08620.
Step 2: alpha-D-Glucose 6-phosphate <=> D-Glucose 1-phosphate. D-Glucose 1-phosphate <=> alpha-D-Glucose 6-phosphate (R00959, EC 5.4.2.2). Catalysed by phosphomannomutase / phosphoglucomutase: F1847_06675.
Step 3: D-Glucose 1-phosphate <=> UDP-glucose. UTP + D-Glucose 1-phosphate <=> Diphosphate + UDP-glucose (R00289, EC 2.7.7.9). Catalysed by UTP--glucose-1-phosphate uridylyltransferase: F1847_05260.

## Reaction sequence 2
Step 1: UDP-glucose => UDP-glucuronate. UDP-glucose + H2O + 2 NAD+ <=> UDP-glucuronate + 2 NADH + 2 H+ (R00286, EC 1.1.1.22). Catalysed by UDPglucose 6-dehydrogenase: F1847_05205.
Step 2: UDP-glucuronate <=> UDP-D-galacturonate (R01385, EC 5.1.3.6). Catalysed by UDP-glucuronate 4-epimerase: F1847_06400.

## Reaction sequence 3 (genes listed for only part of it)
Step 1: D-Fructose 6-phosphate => D-Glucosamine 6-phosphate. L-Glutamine + D-Fructose 6-phosphate <=> L-Glutamate + D-Glucosamine 6-phosphate (R00768, EC 2.6.1.16). Catalysed by glutamine---fructose-6-phosphate transaminase (isomerizing): glmS (F1847_04070).
Step 2: D-Glucosamine 6-phosphate <=> alpha-D-Glucosamine 1-phosphate. alpha-D-Glucosamine 1-phosphate <=> D-Glucosamine 6-phosphate (R02060, EC 5.4.2.10). Catalysed by phosphoglucosamine mutase: F1847_05095.
Step 3: alpha-D-Glucosamine 1-phosphate => N-Acetyl-alpha-D-glucosamine 1-phosphate. Acetyl-CoA + alpha-D-Glucosamine 1-phosphate <=> CoA + N-Acetyl-alpha-D-glucosamine 1-phosphate (R05332, EC 2.3.1.157). Catalysed by glucosamine-1-phosphate N-acetyltransferase: F1847_08530.
Step 4: N-Acetyl-alpha-D-glucosamine 1-phosphate => UDP-N-acetyl-alpha-D-glucosamine. Reaction R00416. No gene is listed for this step.
Step 5: UDP-N-acetyl-alpha-D-glucosamine => UDP-N-acetyl-3-(1-carboxyvinyl)-D-glucosamine. Phosphoenolpyruvate + UDP-N-acetyl-alpha-D-glucosamine <=> UDP-N-acetyl-3-(1-carboxyvinyl)-D-glucosamine + Orthophosphate (R00660, EC 2.5.1.7). Catalysed by UDP-N-acetylglucosamine 1-carboxyvinyltransferase: murA (F1847_00060).
Step 6: UDP-N-acetyl-3-(1-carboxyvinyl)-D-glucosamine => UDP-N-acetylmuramate. UDP-N-acetylmuramate + NAD+ <=> UDP-N-acetyl-3-(1-carboxyvinyl)-D-glucosamine + NADH + H+ (R03191, EC 1.3.1.98). Catalysed by UDP-N-acetylmuramate dehydrogenase: murB (F1847_02490). Alternatively: UDP-N-acetylmuramate + NADP+ <=> UDP-N-acetyl-3-(1-carboxyvinyl)-D-glucosamine + NADPH + H+ (R03192, EC 1.3.1.98). Catalysed by UDP-N-acetylmuramate dehydrogenase: murB.

## Further reactions
N-Acetylmuramate => N-Acetylmuramic acid alpha-1-phosphate. N-Acetylmuramate + ATP <=> N-Acetylmuramic acid alpha-1-phosphate + ADP (R11024, EC 2.7.1.221). Catalysed by N-acetylmuramate 1-kinase: F1847_04725.
D-Mannose 6-phosphate <=> D-Mannose 1-phosphate (R01818, EC 5.4.2.8). Catalysed by phosphomannomutase / phosphoglucomutase: F1847_06675.
UDP-glucose <=> UDP-alpha-D-galactose (R00291, EC 5.1.3.2). Catalysed by UDP-glucose 4-epimerase: galE (F1847_00290), galE (F1847_00585).
N-Acetyl-D-glucosamine => N-Acetyl-alpha-D-glucosamine 1-phosphate. N-Acetyl-D-glucosamine + ATP <=> N-Acetyl-alpha-D-glucosamine 1-phosphate + ADP (R08968, EC 2.7.1.162, 2.7.1.-). Catalysed by N-acetylmuramate 1-kinase: F1847_04725.
Chitobiose => N-Acetyl-D-glucosamine. Chitobiose + H2O <=> 2 N-Acetyl-D-glucosamine (R00022, EC 3.2.1.52). Catalysed by beta-N-acetylhexosaminidase: F1847_09085.
alpha-D-Glucose 6-phosphate <=> beta-D-Fructose 6-phosphate (R02740, EC 5.3.1.9). Catalysed by glucose-6-phosphate isomerase: F1847_03810.
alpha-D-Glucose 6-phosphate <=> D-Fructose 6-phosphate (R13199, EC 5.3.1.9). Catalysed by glucose-6-phosphate isomerase: F1847_03810.
D-Glucose 1-phosphate <=> CDP-glucose. CTP + D-Glucose 1-phosphate <=> Diphosphate + CDP-glucose (R00956, EC 2.7.7.33). Catalysed by glucose-1-phosphate cytidylyltransferase: F1847_08920, rfbF (F1847_08965).
D-Glucose 1-phosphate => dTDP-glucose. dTTP + D-Glucose 1-phosphate <=> Diphosphate + dTDP-glucose (R02328, EC 2.7.7.24). Catalysed by glucose-1-phosphate thymidylyltransferase: rfbA (F1847_00620).

This pathway is Amino sugar and nucleotide sugar metabolism - Thermodesulfobacterium sp. TA1.
KEGG pathway thet00520
Class: Metabolism > Glycan biosynthesis and metabolism

## Modules complete in this genome
UDP-Glc biosynthesis, Glc => UDP-Glc (M00549)
UDP-GlcA/GalA biosynthesis, UDP-Glc => UDP-GlcA => UDP-GalA (M00999)
